Organism: Arabidopsis thaliana
Source: MapMan bin assignment (PLAZA 5.0)

Genes assigned to this bin (4):
- CHL-CPN10 (chloroplast chaperonin 10)
- AT1G23100 (GroES-like family protein)
- CPN10 (chaperonin 10)
- AT3G60210 (GroES-like family protein)

MapMan bin: Protein homeostasis > protein quality control > Hsp60 chaperone system > Hsp60-co-chaperone (Hsp10)
Identifier: 19.1.7.3
Parent bin: Protein homeostasis > protein quality control > Hsp60 chaperone system
